L-phenylalanine biosynthesis in Schaalia georgiae F0490

Class: Amino-acid biosynthesis. Proteins placed by automatic annotation (unreviewed entries).

Sub-pathway: phenylpyruvate from prephenate
Step 1 of 1: prephenate dehydratase (EC 4.2.1.51). Genes: pheA (HMPREF1317_0589, J1HJ59)
  prephenate + H(+) = 3-phenylpyruvate + CO2 + H2O [RHEA:21648]
